Pyridoxine 5'-phosphate biosynthesis in Stenotrophomonas panacihumi

Class: Cofactor biosynthesis. Proteins placed by automatic annotation (unreviewed entries).

Sub-pathway: pyridoxine 5'-phosphate from D-erythrose 4-phosphate
Step 3 of 5: phosphoserine transaminase (EC 2.6.1.52). Genes: serC (ARC20_11685, A0A0R0A8U1)
  O-phospho-L-serine + 2-oxoglutarate = 3-phosphooxypyruvate + L-glutamate [RHEA:14329]
  4-(phosphooxy)-L-threonine + 2-oxoglutarate = (R)-3-hydroxy-2-oxo-4-phosphooxybutanoate + L-glutamate [RHEA:16573]
Step 4 of 5: 4-hydroxythreonine-4-phosphate dehydrogenase (EC 1.1.1.262). Genes: pdxA (ARC20_10350, A0A0R0ADL5)
  4-(phosphooxy)-L-threonine + NAD(+) = 3-amino-2-oxopropyl phosphate + CO2 + NADH [RHEA:32275]
Step 5 of 5: pyridoxine 5'-phosphate synthase (EC 2.6.99.2). Genes: pdxJ (ARC20_02230, A0A0R0AAW2)
  3-amino-2-oxopropyl phosphate + 1-deoxy-D-xylulose 5-phosphate = pyridoxine 5'-phosphate + phosphate + 2 H2O + H(+) [RHEA:15265]
